Organism: Cucumis sativus L.
Source: MapMan bin assignment (PLAZA 5.0)

Genes assigned to this bin (3):
- CsaV3_3G018800
- CsaV3_3G021940
- CsaV3_6G032180

MapMan bin: Cell cycle organisation > mitosis and meiosis > chromosome segregation > kinetochore proteins > NDC80 outer kinetochore complex > component NDC80
Identifier: 13.3.2.3.2.1
Parent bin: Cell cycle organisation > mitosis and meiosis > chromosome segregation > kinetochore proteins > NDC80 outer kinetochore complex
